Organism: Niveispirillum lacus. Proteins placed by automatic annotation (unreviewed entries).

Sub-pathway: acetoacetate and fumarate from L-phenylalanine
Step 1 of 6: phenylalanine 4-monooxygenase (EC 1.14.16.1). Genes: CHU95_06785 (A0A255Z4X0)
  (6R)-L-erythro-5,6,7,8-tetrahydrobiopterin + L-phenylalanine + O2 = (4aS,6R)-4a-hydroxy-L-erythro-5,6,7,8-tetrahydrobiopterin + L-tyrosine [RHEA:20273]

Pathway: L-phenylalanine degradation (amino-acid degradation) in Niveispirillum lacus.
